Organism: Thalassospira lohafexi. Proteins placed by automatic annotation (unreviewed entries).

Sub-pathway: (S)-allantoin from urate
Step 3 of 3: 2-oxo-4-hydroxy-4-carboxy-5-ureidoimidazoline decarboxylase (EC 4.1.1.97). Genes: uraD (COO92_19850, A0A2N3L1P4)
  5-hydroxy-2-oxo-4-ureido-2,5-dihydro-1H-imidazole-5-carboxylate + H(+) = (S)-allantoin + CO2 [RHEA:26301]

Pathway: urate degradation (purine metabolism) in Thalassospira lohafexi.
